Organism: Streptomyces lonarensis. Proteins placed by automatic annotation (unreviewed entries).

Sub-pathway: isocitrate from oxaloacetate
Step 1 of 2: citrate synthase (unknown stereospecificity) (EC 2.3.3.16); citrate (Si)-synthase (EC 2.3.3.1). Genes: HCN56_00610 (A0A7X6CXB2), HCN56_03205 (A0A7X6CXY0), HCN56_04830 (A0A7X6CYI6)
  oxaloacetate + acetyl-CoA + H2O = citrate + CoA + H(+) [RHEA:16845]
Step 2 of 2: aconitate hydratase (EC 4.2.1.3). Genes: acnA (HCN56_04930, A0A7X6CYL6)
  citrate = D-threo-isocitrate [RHEA:10336]

Sub-pathway: succinyl-CoA from 2-oxoglutarate (dehydrogenase route)
Step 1 of 1: dihydrolipoyllysine-residue succinyltransferase (EC 2.3.1.61); oxoglutarate dehydrogenase (succinyl-transferring) (EC 1.2.4.2); 2-hydroxy-3-oxoadipate synthase (EC 2.2.1.5); 2-oxoglutarate decarboxylase (EC 4.1.1.71). Genes: HCN56_19350 (A0A7X6I0E6)
  N(6)-[(R)-dihydrolipoyl]-L-lysyl-[protein] + succinyl-CoA = N(6)-[(R)-S(8)-succinyldihydrolipoyl]-L-lysyl-[protein] + CoA [RHEA:15213]
  N(6)-[(R)-lipoyl]-L-lysyl-[protein] + 2-oxoglutarate + H(+) = N(6)-[(R)-S(8)-succinyldihydrolipoyl]-L-lysyl-[protein] + CO2 [RHEA:12188]
  glyoxylate + 2-oxoglutarate + H(+) = 2-hydroxy-3-oxoadipate + CO2 [RHEA:14341]
  2-oxoglutarate + H(+) = succinate semialdehyde + CO2 [RHEA:10524]

Sub-pathway: succinate from succinyl-CoA (ligase route)
Step 1 of 1: succinate--CoA ligase (ADP-forming) (EC 6.2.1.5); succinate--CoA ligase (GDP-forming) (EC 6.2.1.4). Genes: sucC (HCN56_17495, A0A7X6D399), sucD (HCN56_17490, A0A7X6I071)
  succinate + ATP + CoA = succinyl-CoA + ADP + phosphate [RHEA:17661]
  GTP + succinate + CoA = succinyl-CoA + GDP + phosphate [RHEA:22120]

Sub-pathway: fumarate from succinate (eukaryal route)
Step 1 of 1: succinate dehydrogenase (EC 1.3.5.1). Genes: HCN56_05495 (A0A7X6CYW6)
  a quinone + succinate = fumarate + a quinol [RHEA:40523]

Sub-pathway: (S)-malate from fumarate
Step 1 of 1: fumarate hydratase (EC 4.2.1.2). Genes: fumC (HCN56_05325, A0A7X6CYQ1)
  (S)-malate = fumarate + H2O [RHEA:12460]

Not placed at a step:
Other members. Genes: HCN56_04825 (A0A7X6HXU2), HCN56_06650 (A0A7X6HY65)

Pathway: tricarboxylic acid cycle (carbohydrate metabolism) in Streptomyces lonarensis.
